Protoheme biosynthesis in Reinekea thalattae

Class: Porphyrin-containing compound metabolism. Proteins placed by automatic annotation (unreviewed entries).

Sub-pathway: protoheme from protoporphyrin-IX
Step 1 of 1: protoporphyrin ferrochelatase (EC 4.98.1.1); coproporphyrin ferrochelatase (EC 4.99.1.9). Genes: hemH (FME95_09990, A0A5C8ZCD9)
  heme b + 2 H(+) = protoporphyrin IX + Fe(2+) [RHEA:22584]
  Fe-coproporphyrin III + 2 H(+) = coproporphyrin III + Fe(2+) [RHEA:49572]
